LPS lipid A biosynthesis in Devosia insulae DS-56

Class: Bacterial outer membrane biogenesis. Proteins placed by automatic annotation (unreviewed entries).

Member: glucosamine-1-phosphate N-acetyltransferase (EC 2.3.1.157); UDP-N-acetylglucosamine diphosphorylase (EC 2.7.7.23). Genes: glmU (VW23_013165, A0A1E5XU03)
  alpha-D-glucosamine 1-phosphate + acetyl-CoA = N-acetyl-alpha-D-glucosamine 1-phosphate + CoA + H(+) [RHEA:13725]
  N-acetyl-alpha-D-glucosamine 1-phosphate + UTP + H(+) = UDP-N-acetyl-alpha-D-glucosamine + diphosphate [RHEA:13509]
Member: UDP-3-O-(3-hydroxymyristoyl)glucosamine N-acyltransferase (EC 2.3.1.191). Genes: lpxD (VW23_027355, A0A1E5XKA9)
  a UDP-3-O-[(3R)-3-hydroxyacyl]-alpha-D-glucosamine + a (3R)-hydroxyacyl-[ACP] = a UDP-2-N,3-O-bis[(3R)-3-hydroxyacyl]-alpha-D-glucosamine + holo-[ACP] + H(+) [RHEA:53836]
